Organism: Fragaria vesca
Source: MapMan bin assignment (PLAZA 5.0)

Genes assigned to this bin (1):
- FvH4_6g53480

MapMan bin: RNA biosynthesis > RNA polymerase II-dependent transcription > transcription co-activation > SAGA complex > DUB histone deubiquitinating module > component SUS1/ENY2
Identifier: 15.3.4.3.2.3
Parent bin: RNA biosynthesis > RNA polymerase II-dependent transcription > transcription co-activation > SAGA complex > DUB histone deubiquitinating module
